Reactions with no subsystem in Streptomyces griseoruber NRRL B 1818
Subsystem of EMBL GEMs Streptomyces griseoruber NRRL B 1818, a genome-scale metabolic model of Streptomyces griseoruber NRRL B 1818. It holds 25 reactions and 18 genes.

reaction | equation | compartment | EC | gene rule | PMID
Alcohol dehydrogenase (propanol) | NAD+ + 1-Propanol <=> H+ + NADH + Propanal | cytosol | 1.1.1.202 | WP_055631493.1 | -
Arsenate reductase (thioredoxin) | Arsenate + Reduced thioredoxin => Arsenite + H2O + Oxidized thioredoxin | cytosol | 1.20.4.4 | WP_055631771.1 | -
4 carboxymuconolactone decarboxylase | 4-Carboxymuconolactone => CO2 + H+ + 5-Oxo-4,5-dihydrofuran-2-acetate | cytosol | 4.1.1.44 | WP_055637866.1 | -
Cystathionine b synthase | L-Homocysteine + L-Serine => H2O + L Cystathionine | cytosol | - | - | -
Cystathionine g lyase | H2O + L Cystathionine => 2-Oxobutanoate + L-Cysteine + Ammonium | cytosol | - | WP_055637023.1 | -
Cysteine lyase (nadph) | L-Cysteine + H+ + NADPH => L-Alanine + Hydrogen sulfide + NADP+ | cytosol | - | WP_055632156.1 | -
Biomass reaction | 0.000215957 10-Formyltetrahydrofolate + 0.497466 L-Alanine + 0.000215957 S-Adenosyl-L-methionine + 0.286451 L-Arginine + 0.233442 L-Asparagine + 0.233442 L-Aspartate + 52.4155 ATP + 0.00504062 Calcium + 0.00504062 Chloride + 0.000557809 CoA + 9.68419e-05 Co2+ + 0.129292 CTP + 0.000686609 Cu2+ + 0.0886878 L-Cysteine + 0.0253397 DATP + 0.0261638 DCTP + 0.0261638 DGTP + 0.0253397 DTTP + 0.000215957 FAD + 0.00650293 Fe2+ + 0.00756142 Fe3+ + 0.254849 L-Glutamine + 0.254849 L-Glutamate + 0.59329 Glycine + 0.208303 GTP + 47.0666 H2O + 0.0917461 L-Histidine + 0.281354 L-Isoleucine + 0.189029 Potassium + 0.436303 L-Leucine + 0.332324 L-Lysine + 0.148832 L-Methionine + 0.00840103 Magnesium + 0.000215957 5,10-Methylenetetrahydrofolate + 0.000669178 Mn2+ + 9.68419e-05 Menaquinol 8 + 0.00177318 NAD+ + 0.000432883 NADP+ + 0.179414 L-Phenylalanine + 0.214074 L-Proline + 0.000215957 Pyridoxal 5'-phosphate + 0.000215957 Riboflavin + 0.208977 L-Serine + 0.004201 Sulfate + 0.000215957 5,6,7,8-Tetrahydrofolate + 0.000215957 Thiamine diphosphate + 0.245675 L-Threonine + 0.0550478 L-Tryptophan + 0.133541 L-Tyrosine + 0.0968419 Undecaprenyl-diphospho-N-acetylmuramoyl-(N-acetylglucosamine)-L-ala-D-glu-meso-2,6-diaminopimeloyl-D-ala-D-ala + 0.139553 UTP + 0.409798 L-Valine + 0.000330231 Zinc => 52.2462 ADP + 52.2462 H+ + 52.242 Phosphate + 0.749462 Diphosphate | cytosol | - | - | -
3 hydroxyacyl CoA dehydratase  3 hydroxydodecanoyl CoA | (S)-3-Hydroxydodecanoyl-CoA <=> H2O + Trans Dodec 2 enoyl CoA | cytosol | - | WP_055632400.1 | -
NAD(P)H-flavin oxidoreductase | Reduced FMN + NADP+ => FMN + H+ + NADPH | cytosol | 1.5.1.39 | WP_055635992.1 | -
3 hydroxyacyl CoA dehydrogenase  acetoacetyl CoA | Acetoacetyl-CoA + H+ + NADH <=> NAD+ + S 3 Hydroxybutyryl CoA | cytosol | - | WP_055637315.1 | -
3 hydroxyacyl CoA dehydratase  3 hydroxybutanoyl CoA | S 3 Hydroxybutyryl CoA <=> Crotonoyl-CoA + H2O | cytosol | - | WP_055632400.1 | -
Acetohydroxy acid isomeroreductase | (S)-2-Acetolactate + H+ + NADPH => (R)-2,3-Dihydroxy-3-methylbutanoate + NADP+ | cytosol | 1.1.1.86 | WP_055635624.1 | -
3-ketoacyl-CoA thiolase | 3-Oxohexanoyl-CoA + CoA => Acetyl-CoA + Butanoyl-CoA | cytosol | 2.3.1.9 | WP_055639073.1 or WP_079062243.1 | -
Hydroxymethylglutaryl CoA synthase (ir) | Acetoacetyl-CoA + Acetyl-CoA + H2O => CoA + H+ + Hydroxymethylglutaryl CoA | cytosol | 2.3.3.10 | - | -
3-ketoacyl-CoA thiolase | 3-Oxooctanoyl-CoA + CoA => Acetyl-CoA + Hexanoyl-CoA (n-C6:0CoA) | cytosol | 2.3.1.9 | WP_055639073.1 or WP_079062243.1 | -
3-ketoacyl-CoA thiolase | 3-Oxodecanoyl-CoA + CoA => Acetyl-CoA + Octanoyl-CoA (n-C8:0CoA) | cytosol | 2.3.1.9 | WP_055639073.1 or WP_079062243.1 | -
3-ketoacyl-CoA thiolase | 3-Oxododecanoyl-CoA + CoA => Acetyl-CoA + Decanoyl-CoA (n-C10:0CoA) | cytosol | 2.3.1.9 | WP_055639073.1 or WP_079062243.1 | -
3-ketoacyl-CoA thiolase | 3-Oxotetradecanoyl-CoA + CoA => Acetyl-CoA + Dodecanoyl-CoA (n-C12:0CoA) | cytosol | 2.3.1.9 | WP_055639073.1 or WP_079062243.1 | -
3-ketoacyl-CoA thiolase | 3-Oxohexadecanoyl-CoA + CoA => Acetyl-CoA + Tetradecanoyl-CoA (n-C14:0CoA) | cytosol | 2.3.1.9 | WP_055639073.1 or WP_079062243.1 | -
NADH oxidase | H+ + NADH + O2 => Hydrogen peroxide + NAD+ | cytosol | 1.6.3.3 | WP_055635774.1 and WP_055638961.1 | -
OP4ENH3 | H2O + 2-Oxopent-4-enoate => 4-Hydroxy-2-oxopentanoate | cytosol | 4.2.1.80 | WP_099054075.1 | -
HOPNTAL3 | 4-Hydroxy-2-oxopentanoate => Acetaldehyde + Pyruvate | cytosol | 4.1.3.39 | - | -
Phosphoglycerate kinase | 3-Phospho-D-glyceroyl phosphate + ADP <=> 3-Phospho-D-glycerate + ATP | cytosol | - | WP_055634812.1 | -
Phosphoglycerate mutase | 3-Phospho-D-glycerate <=> D-Glycerate 2-phosphate | cytosol | 5.4.2.12 | WP_055636198.1 or WP_055638664.1 | -
PPGKr | D-Glucose 6-phosphate + H2O => D-Glucose + Phosphate | cytosol | 3.1.3.9 | WP_055639036.1 | -

Genes: WP_055631493.1, WP_055631771.1, WP_055637866.1, WP_055632156.1, WP_055637023.1, WP_055632400.1, WP_055635992.1, WP_055637315.1, WP_055635624.1, WP_055639073.1, WP_079062243.1, WP_055635774.1, WP_055638961.1, WP_099054075.1, WP_055634812.1, WP_055636198.1, WP_055638664.1, WP_055639036.1